A KEGG organism pathway
Organism: Enterobacter pseudoroggenkampii (Prokaryotes > Bacteria > Enterobacteria > Enterobacter)
The steps and any description are KEGG's general ones. This genome's genes are matched to them by orthology.

## Genes
* fliE (QVH39_14740): flagellar hook-basal body complex protein FliE [K02408]
* fliF (QVH39_14745): flagellar basal-body MS-ring/collar protein FliF [K02409]
* fliG (QVH39_14750): flagellar motor switch protein FliG [K02410]
* fliH (QVH39_14755): flagellar assembly protein FliH [K02411]
* fliI (QVH39_14760): flagellar protein export ATPase FliI [K02412; EC 7.4.2.8]
* fliJ (QVH39_14765): flagellar export protein FliJ [K02413]
* fliK (QVH39_14770): flagellar hook length control protein FliK [K02414]
* fliL (QVH39_14775): flagellar basal body-associated protein FliL [K02415]
* fliM (QVH39_14780): flagellar motor switch protein FliM [K02416]
* fliN (QVH39_14785): flagellar motor switch protein FliN [K02417]
* fliO (QVH39_14790): flagellar biosynthetic protein FliO [K02418]
* fliP (QVH39_14795): flagellar type III secretion system pore protein FliP [K02419]
* fliQ (QVH39_14800): flagellar biosynthesis protein FliQ [K02420]
* fliR (QVH39_14805): flagellar biosynthetic protein FliR [K02421]
* QVH39_14410: flagellar protein FlhE [K03516]
* flhA (QVH39_14415): flagellar biosynthesis protein FlhA [K02400]
* flhB (QVH39_14420): flagellar biosynthesis protein FlhB [K02401]
* flgA (QVH39_08605): flagellar basal body P-ring formation chaperone FlgA [K02386]
* flgB (QVH39_08610): flagellar basal body rod protein FlgB [K02387]
* flgC (QVH39_08615): flagellar basal body rod protein FlgC [K02388]
* flgD (QVH39_08620): flagellar hook assembly protein FlgD [K02389]
* flgE (QVH39_08625): flagellar hook protein FlgE [K02390]
* QVH39_08630: flagellar basal body rod protein FlgF [K02391]
* flgG (QVH39_08635): flagellar basal-body rod protein FlgG [K02392]
* flgH (QVH39_08640): flagellar basal body L-ring protein FlgH [K02393]
* QVH39_08645: flagellar basal body P-ring protein FlgI [K02394]
* flgJ (QVH39_08650): flagellar assembly peptidoglycan hydrolase FlgJ [K02395]
* flgK (QVH39_08655): flagellar hook-associated protein FlgK [K02396]
* flgL (QVH39_08660): flagellar hook-associated protein FlgL [K02397]
* QVH39_14710: flagellin [K02406]
* fliD (QVH39_14715): flagellar filament capping protein FliD [K02407]
* fliS (QVH39_14720): flagellar export chaperone FliS [K02422]
* fliT (QVH39_14725): flagella biosynthesis regulatory protein FliT [K02423]
* motA (QVH39_14500): flagellar motor stator protein MotA [K02556]
* motB (QVH39_14495): flagellar motor protein MotB [K02557]
* flgM (QVH39_08600): flagellar biosynthesis anti-sigma factor FlgM [K02398]
* flgN (QVH39_08595): flagella biosynthesis chaperone FlgN [K02399]
* tcyJ (QVH39_14690): cystine ABC transporter substrate-binding protein [K02424]
* fliZ (QVH39_14695): flagella biosynthesis regulatory protein FliZ [K02425]
* rpoD (QVH39_19835): RNA polymerase sigma factor RpoD [K03086]
* flhD (QVH39_14510): flagellar transcriptional regulator FlhD [K02403]
* flhC (QVH39_14505): flagellar transcriptional regulator FlhC [K02402]
* rpoN (QVH39_20655): RNA polymerase factor sigma-54 [K03092]
* QVH39_14700: RNA polymerase sigma factor FliA [K02405]

Name of this pathway: Flagellar assembly - Enterobacter pseudoroggenkampii
KEGG pathway epu02040
Class: Cellular Processes > Cell motility
